Clusters of the STRING functional association network
Organism: Ustilaginoidea virens

Mixed, incl. Domain in TBC and LysM domain containing proteins, and Mitochondrial magnesium ion transmembrane transport: UV8b_6719, UV8b_7160, UV8b_2064, UV8b_1751, UV8b_260
Mixed, incl. DHHC palmitoyltransferase, and Armadillo/beta-catenin-like repeats: UV8b_8259, UV8b_6320, UV8b_7680, UV8b_6815, UV8b_5752, UV8b_4208, UV8b_3813, UV8b_4262, UV8b_3309, UV8b_2910, PFA4, UV8b_92, UV8b_238
Mixed, incl. Alpha-oxidation of phytanate, and NADH dehydrogenase (quinone) activity: UV8b_6815, UV8b_5752, UV8b_4208, UV8b_4262, UV8b_3309, UV8b_238
DHHC palmitoyltransferase, and Armadillo/beta-catenin-like repeats: UV8b_6320, UV8b_7680, UV8b_3813, UV8b_2910, PFA4, UV8b_92
Mixed, incl. Sugar transport, and Major facilitator superfamily: UV8b_7122, UV8b_6685, UV8b_6977, UV8b_5518, UV8b_6013, UV8b_6649, UV8b_6470, UV8b_2286, UV8b_3638, UV8b_2253, UV8b_562, UV8b_827, UV8b_2964, UV8b_44, UV8b_144
Mixed, incl. CVNH domain, and Peptidase inhibitor I9: UV8b_5518, UV8b_6470, UV8b_2286, UV8b_2253, UV8b_44
Mixed, incl. Lactate transport, and OPT oligopeptide transporter protein: UV8b_7122, UV8b_6685, UV8b_6649, UV8b_827, UV8b_144
Mixed, incl. Peptide hormone metabolism, and SUMO is transferred from E1 to E2 (UBE2I, UBC9): UV8b_8114, UV8b_7678, UV8b_7683, UV8b_7688, UV8b_7435, UV8b_7390, UV8b_6979, UV8b_8236, UV8b_6031, UV8b_7356, UV8b_7571, UV8b_4860, UV8b_7168, UV8b_6469, UV8b_6978, UV8b_5957, UV8b_5514, UV8b_5221, UV8b_5187, UV8b_6211, UV8b_5296, UV8b_4142, UV8b_5297, UV8b_4182, UV8b_4051, UV8b_5763, UV8b_2886, UV8b_4198, UV8b_3293, UV8b_4859, UV8b_2092, UV8b_4440, UV8b_3260, UV8b_3999, UV8b_1172, UV8b_3845, UV8b_3490, UV8b_893, UV8b_933, UV8b_597, UV8b_2095, UV8b_1854, UV8b_1845, UV8b_1486, UV8b_112, UV8b_1205, UV8b_1831, UV8b_1050, UV8b_1106, UV8b_43, UV8b_1171, UV8b_877, UV8b_892, UV8b_444, UV8b_50, UV8b_430
Mixed, incl. Peptide hormone metabolism, and Peptidase family M28: UV8b_8114, UV8b_7678, UV8b_7683, UV8b_7688, UV8b_7390, UV8b_6979, UV8b_8236, UV8b_6031, UV8b_7356, UV8b_7571, UV8b_4860, UV8b_7168, UV8b_6469, UV8b_6978, UV8b_5957, UV8b_5514, UV8b_5221, UV8b_5187, UV8b_6211, UV8b_5296, UV8b_4142, UV8b_5297, UV8b_4182, UV8b_5763, UV8b_2886, UV8b_4198, UV8b_3293, UV8b_4859, UV8b_2092, UV8b_4440, UV8b_3260, UV8b_3999, UV8b_1172, UV8b_3490, UV8b_893, UV8b_933, UV8b_597, UV8b_2095, UV8b_1854, UV8b_1486, UV8b_112, UV8b_1205, UV8b_1831, UV8b_1050, UV8b_1106, UV8b_43, UV8b_1171, UV8b_892, UV8b_444, UV8b_50
Mixed, incl. Peptide hormone metabolism, and Peptidase family M28: UV8b_7683, UV8b_7688, UV8b_7390, UV8b_6979, UV8b_8236, UV8b_6031, UV8b_7356, UV8b_7571, UV8b_7168, UV8b_6469, UV8b_6978, UV8b_5957, UV8b_5514, UV8b_5221, UV8b_5187, UV8b_5296, UV8b_5297, UV8b_4182, UV8b_5763, UV8b_2886, UV8b_4198, UV8b_4440, UV8b_3260, UV8b_3999, UV8b_1172, UV8b_3490, UV8b_893, UV8b_933, UV8b_597, UV8b_1854, UV8b_112, UV8b_1205, UV8b_1050, UV8b_1106, UV8b_43, UV8b_1171, UV8b_892, UV8b_444, UV8b_50
Mixed, incl. Carboxylesterase family, and Peptidase family M28: UV8b_7683, UV8b_7688, UV8b_7390, UV8b_8236, UV8b_6031, UV8b_7356, UV8b_7571, UV8b_7168, UV8b_6469, UV8b_5957, UV8b_5514, UV8b_5187, UV8b_5296, UV8b_5297, UV8b_4182, UV8b_5763, UV8b_2886, UV8b_4198, UV8b_4440, UV8b_3260, UV8b_3999, UV8b_1172, UV8b_3490, UV8b_933, UV8b_1854, UV8b_112, UV8b_1205, UV8b_1050, UV8b_1106, UV8b_43, UV8b_1171, UV8b_444, UV8b_50
Mixed, incl. Peptidase family M28, and Aspirin ADME: UV8b_7683, UV8b_7688, UV8b_8236, UV8b_6031, UV8b_7356, UV8b_7168, UV8b_6469, UV8b_5957, UV8b_5514, UV8b_5187, UV8b_5296, UV8b_5297, UV8b_5763, UV8b_2886, UV8b_4440, UV8b_3260, UV8b_3490, UV8b_933, UV8b_1854, UV8b_112, UV8b_1205, UV8b_1050, UV8b_1106, UV8b_43, UV8b_444, UV8b_50
Mixed, incl. Peptidase family M28, and Aspirin ADME: UV8b_7683, UV8b_7688, UV8b_8236, UV8b_6031, UV8b_7356, UV8b_7168, UV8b_6469, UV8b_5957, UV8b_5187, UV8b_5296, UV8b_5297, UV8b_5763, UV8b_2886, UV8b_3260, UV8b_3490, UV8b_933, UV8b_1854, UV8b_1050, UV8b_1106, UV8b_43, UV8b_50
Mixed, incl. Peptidase family M28, and Berberine and berberine like: UV8b_7683, UV8b_7688, UV8b_7356, UV8b_7168, UV8b_6469, UV8b_5957, UV8b_5187, UV8b_5296, UV8b_5297, UV8b_5763, UV8b_3260, UV8b_933, UV8b_1050, UV8b_1106, UV8b_50
Mixed, incl. PA domain, and Berberine and berberine like: UV8b_7683, UV8b_7688, UV8b_7356, UV8b_7168, UV8b_5763, UV8b_3260, UV8b_933, UV8b_1050, UV8b_50
Carboxylesterase, type B, and Caffeine metabolism: UV8b_5514, UV8b_4440, UV8b_112, UV8b_1205, UV8b_444
Mixed, incl. IRE1-TRAF2-ASK1 complex, and Basic-leucine zipper domain: UV8b_7400, UV8b_7278, UV8b_7403, UV8b_4151, UV8b_1558
Mixed, incl. D-serine metabolic process, and Protein autoprocessing: UV8b_8114, UV8b_7678, UV8b_4860, UV8b_6211, UV8b_4142, UV8b_3293, UV8b_4859, UV8b_2092, UV8b_2095, UV8b_1486, UV8b_1831
Protein autoprocessing, and Chitin binding domain: UV8b_8114, UV8b_7678, UV8b_6211, UV8b_2092, UV8b_1486, UV8b_1831
Mixed, incl. HTH CenpB-type DNA-binding domain, and Histidine phosphatase superfamily: UV8b_7435, UV8b_4051, UV8b_3845, UV8b_1845, UV8b_877, UV8b_430
Caspase domain, and Uncharacterized protein family UPF0029: UV8b_8128, UV8b_6309, UV8b_7252, UV8b_6308, UV8b_3697, UV8b_159
Mixed, incl. Wybutosine metabolic process, and Histone-like transcription factor (CBF/NF-Y) and archaeal histone: UV8b_7440, UV8b_6516, UV8b_8257, UV8b_6453, UV8b_4383, UV8b_4419, UV8b_5106, UV8b_4250, UV8b_2816, UV8b_1847, UV8b_3265, UV8b_1778, UV8b_1813, UV8b_2714, UV8b_321, UV8b_1532, UV8b_1304, UV8b_319, UV8b_320, UV8b_505
Histone-like transcription factor (CBF/NF-Y) and archaeal histone, and Tuberculosis: UV8b_4383, UV8b_4419, UV8b_4250, UV8b_2816, UV8b_3265, UV8b_2714, UV8b_1532, UV8b_1304
Wybutosine metabolic process, and Adenosine to inosine editing: UV8b_6453, UV8b_5106, UV8b_1778, UV8b_321, UV8b_319, UV8b_320, UV8b_505
Mixed, incl. MIS12/MIND type complex, and Attachment of mitotic spindle microtubules to kinetochore: UV8b_6356, UV8b_7545, UV8b_4299, UV8b_6119, UV8b_5733, UV8b_3978, UV8b_3610, UV8b_641
Mixed, incl. Microbody membrane, and Mpv17 / PMP22 family: UV8b_8193, UV8b_7713, UV8b_7666, UV8b_6251, UV8b_5552, UV8b_5156, UV8b_4363, UV8b_6550, UV8b_4192, UV8b_4658, UV8b_4883, UV8b_3772, UV8b_3401, UV8b_2590, UV8b_3041, UV8b_3328, UV8b_3160, UV8b_4210, UV8b_2943, UV8b_963, UV8b_1713, UV8b_2548, UV8b_593, UV8b_2554, UV8b_1199, UV8b_2076, UV8b_870, UV8b_337, UV8b_997, UV8b_766
Class I peroxisomal membrane protein import, and Mpv17 / PMP22 family: UV8b_5156, UV8b_4363, UV8b_3772, UV8b_3401, UV8b_2590, UV8b_3041, UV8b_4210, UV8b_963, UV8b_1713, UV8b_593, UV8b_1199, UV8b_2076, UV8b_766
Protein import into peroxisome membrane, and Microbody membrane: UV8b_4363, UV8b_3772, UV8b_3401, UV8b_3041, UV8b_1713, UV8b_1199
Mixed, incl. Purine metabolism, and Allantoin catabolic process: UV8b_8193, UV8b_6251, UV8b_4192, UV8b_4883, UV8b_3160, UV8b_2943, UV8b_2548, UV8b_870, UV8b_337, UV8b_997
Purine metabolism, and Allantoin catabolic process: UV8b_6251, UV8b_3160, UV8b_2943, UV8b_2548, UV8b_997
N-terminal protein amino acid acetylation, and peptide-serine-N-acetyltransferase activity: UV8b_8170, UV8b_7477, UV8b_7856, UV8b_4062, UV8b_3681, UV8b_1033, UV8b_1547
Mixed, incl. Lipoic acid metabolism, and Tricarboxylate secondary active transmembrane transporter activity: UV8b_7867, UV8b_7826, UV8b_6021, UV8b_5452, UV8b_6127, UV8b_4942, UV8b_4582, UV8b_4458, UV8b_4459, UV8b_5098, UV8b_2246, UV8b_2386, UV8b_3467, UV8b_2330, UV8b_803
Lipoic acid metabolism: UV8b_7867, UV8b_7826, UV8b_4942, UV8b_5098, UV8b_3467
Tricarboxylate secondary active transmembrane transporter activity, and Kelch: UV8b_5452, UV8b_6127, UV8b_4458, UV8b_4459, UV8b_2246, UV8b_2386
Mixed, incl. Ion transport by P-type ATPases, and Metal ion:proton antiporter activity: UV8b_8290, UV8b_8198, UV8b_8002, CLP1, UV8b_7169, UV8b_7023, UV8b_6246, UV8b_6617, UV8b_6247, UV8b_6292, UV8b_7407, UV8b_5184, UV8b_6628, UV8b_6629, UV8b_6189, UV8b_4451, UV8b_6312, UV8b_4452, UV8b_5349, UV8b_3923, UV8b_6348, UV8b_6245, UV8b_5177, UV8b_4162, UV8b_4872, UV8b_4888, UV8b_2945, UV8b_4597, UV8b_3411, UV8b_5043, UV8b_2042, UV8b_2762, UV8b_4765, UV8b_2232, UV8b_1802, UV8b_2511, UV8b_3544, UV8b_4307, UV8b_2282, UV8b_3353, UV8b_4200, UV8b_3922, UV8b_1863, UV8b_913, MED8, UV8b_2338, UV8b_2820, UV8b_1054, UV8b_578, UV8b_1602, UV8b_891, UV8b_1956, UV8b_1061, UV8b_203, UV8b_882, UV8b_209, UV8b_314, UV8b_1102, UV8b_1132, UV8b_450
Ion transport by P-type ATPases, and Metal ion:proton antiporter activity: UV8b_8290, UV8b_8198, UV8b_8002, CLP1, UV8b_7169, UV8b_7023, UV8b_6246, UV8b_6617, UV8b_6247, UV8b_6292, UV8b_7407, UV8b_5184, UV8b_6628, UV8b_6629, UV8b_4451, UV8b_6312, UV8b_4452, UV8b_5349, UV8b_3923, UV8b_6348, UV8b_5177, UV8b_4162, UV8b_4872, UV8b_4888, UV8b_2945, UV8b_4597, UV8b_3411, UV8b_2042, UV8b_2762, UV8b_4765, UV8b_2232, UV8b_1802, UV8b_2511, UV8b_3544, UV8b_4307, UV8b_3353, UV8b_4200, UV8b_3922, UV8b_1863, UV8b_913, MED8, UV8b_2338, UV8b_2820, UV8b_1054, UV8b_578, UV8b_1602, UV8b_891, UV8b_1956, UV8b_203, UV8b_882, UV8b_314, UV8b_1102, UV8b_450
Ion transport by P-type ATPases, and Metal ion:proton antiporter activity: UV8b_8290, UV8b_8002, CLP1, UV8b_7023, UV8b_6246, UV8b_6617, UV8b_6247, UV8b_6292, UV8b_7407, UV8b_5184, UV8b_6628, UV8b_6629, UV8b_4451, UV8b_6312, UV8b_4452, UV8b_5349, UV8b_3923, UV8b_6348, UV8b_5177, UV8b_4872, UV8b_4888, UV8b_2945, UV8b_4597, UV8b_3411, UV8b_2042, UV8b_2762, UV8b_4765, UV8b_2232, UV8b_1802, UV8b_2511, UV8b_3544, UV8b_4307, UV8b_3353, UV8b_4200, UV8b_3922, UV8b_1863, MED8, UV8b_2820, UV8b_1054, UV8b_1602, UV8b_891, UV8b_1956, UV8b_203, UV8b_882, UV8b_314, UV8b_1102, UV8b_450
Ion transport by P-type ATPases, and Metal ion:proton antiporter activity: UV8b_8290, UV8b_8002, CLP1, UV8b_7023, UV8b_6246, UV8b_6617, UV8b_6247, UV8b_6292, UV8b_7407, UV8b_5184, UV8b_6628, UV8b_6629, UV8b_6312, UV8b_5349, UV8b_6348, UV8b_5177, UV8b_4888, UV8b_2945, UV8b_4597, UV8b_3411, UV8b_2042, UV8b_4765, UV8b_2232, UV8b_1802, UV8b_2511, UV8b_3544, UV8b_4307, UV8b_3353, UV8b_4200, UV8b_1863, UV8b_2820, UV8b_1054, UV8b_1602, UV8b_891, UV8b_1956, UV8b_203, UV8b_882, UV8b_314, UV8b_1102, UV8b_450
Ion transport by P-type ATPases, and Metal ion:proton antiporter activity: UV8b_8290, UV8b_8002, CLP1, UV8b_7023, UV8b_6246, UV8b_6617, UV8b_6247, UV8b_6292, UV8b_7407, UV8b_5184, UV8b_6628, UV8b_6629, UV8b_6312, UV8b_5349, UV8b_5177, UV8b_4888, UV8b_2945, UV8b_4597, UV8b_3411, UV8b_2042, UV8b_4765, UV8b_2232, UV8b_1802, UV8b_2511, UV8b_3544, UV8b_4307, UV8b_3353, UV8b_4200, UV8b_1863, UV8b_2820, UV8b_1602, UV8b_203, UV8b_882, UV8b_1102, UV8b_450
Ion transport by P-type ATPases, and Copper chaperone activity: CLP1, UV8b_7023, UV8b_6292, UV8b_5184, UV8b_6628, UV8b_6629, UV8b_6312, UV8b_5349, UV8b_2945, UV8b_4597, UV8b_3411, UV8b_1802, UV8b_3353, UV8b_4200, UV8b_1863, UV8b_2820, UV8b_203, UV8b_1102
